superpathway of adenosine nucleotides de novo biosynthesis I

Organism: Saccharomyces cerevisiae S288C
Source: YeastCyc 27.5
This pathway was predicted computationally in this organism.

Identifier: PWY-7229
Pathway class: Purine Nucleotide De Novo Biosynthesis
Sub-pathways: adenosine deoxyribonucleotides de novo biosynthesis; adenosine ribonucleotides de novo biosynthesis
Linked pathways: IMP -> Inosine-5'-phosphate Biosynthesis
Evidence: computational

Steps:
[adenosine ribonucleotides de novo biosynthesis]
1. L-aspartate + IMP + GTP => 2 H+ + adenylo-succinate + phosphate + GDP (EC 6.3.4.4; ADENYLOSUCCINATE-SYNTHASE-RXN)
   enzyme: adenylosuccinate synthetase, encoded by ADE12 (YNL220W); cofactors: Mg2+; inhibited by ATP, GMP (competitive), chloride, Zn2+, ADP, hydroxylamine (competitive), GDP (competitive), Mn2+, AMP; evidence: experimental. Note: Adenylosuccinate synthetase catalyzes the first reaction in the synthesis of AMP [PMID 9668204, 10417315].
2. adenylo-succinate => fumarate + AMP (EC 4.3.2.2; AMPSYN-RXN)
   enzyme: adenylosuccinate lyase, encoded by ADE13 (YLR359W); evidence: experimental
3. AMP + ATP <=> 2 ADP (EC 2.7.4.3; ADENYL-KIN-RXN)
   enzyme: bifunctional uridylate/adenylate kinase, encoded by URA6 (YKL024C)
   enzyme: AMP kinase, encoded by ADK1 (YDR226W); cofactors: Mg2+; Km ADP 270 µM, ATP 54 µM, AMP 58 µM; evidence: experimental, PMID 3004985, 2848829
[adenosine deoxyribonucleotides de novo biosynthesis]
4. ADP + a reduced thioredoxin => dADP + an oxidized thioredoxin + H2O (EC 1.17.4.1; ADPREDUCT-RXN)
   enzyme: ADP reductase, encoded by RNR2 (YJL026W) + RNR4 (YGR180C) + RNR1 (YER070W); evidence: experimental, PMID 10716984
5. dADP + ATP => dATP + ADP (EC 2.7.4.6; DADPKIN-RXN)
   enzyme: dADP kinase, encoded by YNK1 (YKL067W); evidence: experimental, PMID 1659321

Genes (8): ADE12, ADE13, URA6, ADK1, RNR2, RNR4, RNR1, YNK1
